L-threonine biosynthesis in Levilactobacillus paucivorans

Class: Amino-acid biosynthesis. Proteins placed by automatic annotation (unreviewed entries).

Sub-pathway: L-threonine from L-aspartate
Step 4 of 5: homoserine kinase (EC 2.7.1.39). Genes: thrB (IV54_GL000345, A0A0R2LU41)
  L-homoserine + ATP = O-phospho-L-homoserine + ADP + H(+) [RHEA:13985]
